Organism: Paenibacillus spiritus. Proteins placed by automatic annotation (unreviewed entries).

Sub-pathway: iminoaspartate from L-aspartate (oxidase route)
Step 1 of 1: L-aspartate oxidase (EC 1.4.3.16). Genes: nadB (F4V43_12915, A0A5J5G9W0)
  L-aspartate + O2 = iminosuccinate + H2O2 [RHEA:25876]

Sub-pathway: nicotinate D-ribonucleotide from nicotinate
Step 1 of 1: nicotinate phosphoribosyltransferase (EC 6.3.4.21). Genes: F4V43_05840 (A0A5J5GEQ0)
  5-phospho-alpha-D-ribose 1-diphosphate + nicotinate + ATP + H2O = nicotinate beta-D-ribonucleotide + ADP + phosphate + diphosphate [RHEA:36163]

Sub-pathway: quinolinate from iminoaspartate
Step 1 of 1: quinolinate synthase (EC 2.5.1.72). Genes: nadA (F4V43_12910, A0A5J5G8L5)
  iminosuccinate + dihydroxyacetone phosphate = quinolinate + phosphate + 2 H2O + H(+) [RHEA:25888]

Sub-pathway: nicotinate D-ribonucleotide from quinolinate
Step 1 of 1: nicotinate-nucleotide diphosphorylase (carboxylating) (EC 2.4.2.19). Genes: nadC (F4V43_12920, A0A5J5G827)
  nicotinate beta-D-ribonucleotide + CO2 + diphosphate = quinolinate + 5-phospho-alpha-D-ribose 1-diphosphate + 2 H(+) [RHEA:12733]

Sub-pathway: deamido-NAD(+) from nicotinate D-ribonucleotide
Step 1 of 1: nicotinate-nucleotide adenylyltransferase (EC 2.7.7.18). Genes: nadD (F4V43_08135, A0A5J5GBN3)
  nicotinate beta-D-ribonucleotide + ATP + H(+) = deamido-NAD(+) + diphosphate [RHEA:22860]

Sub-pathway: NAD(+) from deamido-NAD(+) (L-Gln route)
Step 1 of 1: NAD(+) synthase (glutamine-hydrolyzing) (EC 6.3.5.1). Genes: nadE (F4V43_03225, A0A5J5GH94)
  deamido-NAD(+) + L-glutamine + ATP + H2O = L-glutamate + AMP + diphosphate + NAD(+) + H(+) [RHEA:24384]

Pathway: NAD(+) biosynthesis (cofactor biosynthesis) in Paenibacillus spiritus.
